MapMan bin: Cell wall organisation > hemicellulose > xylan > biosynthesis > glucuronosyltransferase activities > glucuronoxylan glucuronosyltransferase (IRX7)
Species: Punica granatum
Database: MapMan bin assignment (PLAZA 5.0)
Identifier: 21.2.2.1.2.2
Parent bin: Cell wall organisation > hemicellulose > xylan > biosynthesis > glucuronosyltransferase activities

Genes assigned to this bin (2):
- PGR102G1578
- PGR119G1950
